2-deoxy-D-ribose 1-phosphate degradation in Oliverpabstia intestinalis

Class: Carbohydrate degradation. Proteins placed by automatic annotation (unreviewed entries).

Sub-pathway: D-glyceraldehyde 3-phosphate and acetaldehyde from 2-deoxy-alpha-D-ribose 1-phosphate
Step 2 of 2: deoxyribose-phosphate aldolase (EC 4.1.2.4). Genes: deoC (FYJ57_13240, A0A7X2P516)
  2-deoxy-D-ribose 5-phosphate = D-glyceraldehyde 3-phosphate + acetaldehyde [RHEA:12821]
